Clusters of the STRING functional association network
Organism: Strongylocentrotus purpuratus

Adenylate cyclase inhibitory pathway, and Adenylyl- / guanylyl cyclase, catalytic domain: Q6QM15_STRPU, W4XGI4_STRPU, W4XMR3_STRPU, W4XNB1_STRPU, W4XRT1_STRPU, W4XUY1_STRPU, W4XUY2_STRPU, W4Y4I2_STRPU, W4Y4P2_STRPU, W4Y6V7_STRPU, W4YFV6_STRPU, W4YH56_STRPU, W4YQZ9_STRPU, W4YT83_STRPU, W4Z3Q2_STRPU, W4ZCP5_STRPU, W4ZHV1_STRPU
Mixed, incl. Adenylate cyclase inhibitory pathway, and G protein alpha subunit, helical insertion: Q6QM15_STRPU, W4XMR3_STRPU, W4XNB1_STRPU, W4XUY2_STRPU, W4Y4P2_STRPU, W4Y6V7_STRPU, W4YH56_STRPU, W4YQZ9_STRPU, W4YT83_STRPU, W4Z3Q2_STRPU, W4ZCP5_STRPU, W4ZHV1_STRPU
Adenylate cyclase inhibitory pathway: Q6QM15_STRPU, W4XNB1_STRPU, W4XUY2_STRPU, W4YT83_STRPU, W4ZHV1_STRPU
Nitrate and nitrite sensing, and Domain present in phytochromes and cGMP-specific phosphodiesterases.: W4XNK2_STRPU, W4XPC7_STRPU, W4YIH3_STRPU, W4Z644_STRPU, W4ZH49_STRPU
cGMP-mediated signaling: W4X9S2_STRPU, W4XR28_STRPU, W4XRE1_STRPU, W4YMG4_STRPU, W4Z1H6_STRPU
Cyclic nucleotide catabolic process, and Domain present in phytochromes and cGMP-specific phosphodiesterases.: W4Y2A0_STRPU, W4Y6X5_STRPU, W4YQT9_STRPU, W4Z615_STRPU, W4Z8Q6_STRPU, W4ZKJ9_STRPU
Receptor guanylyl cyclase signaling pathway, and Domain present in phytochromes and cGMP-specific phosphodiesterases.: W4XWD0_STRPU, W4Y8L7_STRPU, W4Y8N3_STRPU, W4YIR9_STRPU, W4YRV4_STRPU
Mixed, incl. N-acetyl-beta-D-galactosaminidase activity, and Glycosyltransferase family 10 (fucosyltransferase) C-term: W4YAZ8_STRPU, W4YLH0_STRPU, W4YPH7_STRPU, W4YZF6_STRPU, W4ZJT9_STRPU
Mixed, incl. cGMP biosynthesis, and Negative regulation of nucleotide biosynthetic process: SAPR_STRPU, GCY_STRPU, PDE5, NCKX, W4XLG4_STRPU, W4XQB8_STRPU, W4Y156_STRPU, W4Y646_STRPU, Tetrakcng, W4Z2R6_STRPU, W4Z956_STRPU, W4ZC14_STRPU
Mixed, incl. Nucleotide cyclase, and PhoPQ-activated pathogenicity-related protein: GCY_STRPU, PDE5, W4XLG4_STRPU, W4Y156_STRPU, W4ZC14_STRPU
Mixed, incl. Adenylyl cyclase N-terminal extracellular and transmembrane region, and Adenylate cyclase inhibitory pathway: W4XET1_STRPU, W4XW31_STRPU, W4Y4W2_STRPU, W4Y8H6_STRPU, W4Y9P6_STRPU, W4YPY7_STRPU
Polynucleotide kinase activity, and GRF zinc finger: W4XJN2_STRPU, W4Y2I0_STRPU, W4YQ99_STRPU, W4YUB0_STRPU, W4ZC08_STRPU
Zn_pept, and Zinc carboxypeptidase: BMP1, W4XB06_STRPU, W4XDE2_STRPU, W4XDE3_STRPU, W4XDE4_STRPU, W4XDE5_STRPU, W4XDH9_STRPU, W4XED6_STRPU, W4XIF1_STRPU, W4XIY8_STRPU, W4XL78_STRPU, W4XW74_STRPU, W4XYG0_STRPU, W4XZT7_STRPU, W4XZY5_STRPU, W4Y8G1_STRPU, W4Y8G2_STRPU, W4Y8G3_STRPU, W4Y9C9_STRPU, W4YCS1_STRPU, W4YCS2_STRPU, W4YDQ3_STRPU, W4YG46_STRPU, W4YGP5_STRPU, W4YGP6_STRPU, W4YHD4_STRPU, W4YHD5_STRPU, W4YKW1_STRPU, W4YKW2_STRPU, W4YP37_STRPU, W4YP48_STRPU, W4YQK0_STRPU, W4YVC8_STRPU, W4YXG0_STRPU, W4YZP7_STRPU, W4Z0H4_STRPU, W4Z1K0_STRPU, W4Z1V7_STRPU, W4Z1V8_STRPU, W4Z482_STRPU, W4Z576_STRPU, W4Z6A0_STRPU, W4Z7Y1_STRPU, W4ZAF1_STRPU, W4ZCS9_STRPU, W4ZGZ2_STRPU, W4ZGZ5_STRPU, W4ZHA3_STRPU, W4ZIB4_STRPU, W4ZIB5_STRPU, W4ZIL5_STRPU
Zn_pept, and Zinc carboxypeptidase: W4XB06_STRPU, W4XDE2_STRPU, W4XDE5_STRPU, W4XDH9_STRPU, W4XED6_STRPU, W4XIF1_STRPU, W4XIY8_STRPU, W4XW74_STRPU, W4XYG0_STRPU, W4XZT7_STRPU, W4XZY5_STRPU, W4Y8G1_STRPU, W4Y8G2_STRPU, W4Y8G3_STRPU, W4YCS1_STRPU, W4YCS2_STRPU, W4YDQ3_STRPU, W4YGP6_STRPU, W4YHD4_STRPU, W4YHD5_STRPU, W4YKW1_STRPU, W4YKW2_STRPU, W4YP37_STRPU, W4YP48_STRPU, W4YQK0_STRPU, W4YVC8_STRPU, W4YXG0_STRPU, W4Z0H4_STRPU, W4Z1V7_STRPU, W4Z1V8_STRPU, W4Z6A0_STRPU, W4Z7Y1_STRPU, W4ZCS9_STRPU, W4ZGZ2_STRPU, W4ZGZ5_STRPU, W4ZHA3_STRPU, W4ZIB5_STRPU
Mixed, incl. Zn_pept, and Zinc carboxypeptidase: W4XB06_STRPU, W4XDH9_STRPU, W4XED6_STRPU, W4XIY8_STRPU, W4XW74_STRPU, W4XYG0_STRPU, W4XZY5_STRPU, W4Y8G1_STRPU, W4YHD4_STRPU, W4YHD5_STRPU, W4YKW2_STRPU, W4YP37_STRPU, W4YP48_STRPU, W4YQK0_STRPU, W4YVC8_STRPU, W4YXG0_STRPU, W4Z0H4_STRPU, W4Z1V8_STRPU, W4Z6A0_STRPU, W4Z7Y1_STRPU, W4ZCS9_STRPU, W4ZGZ2_STRPU, W4ZGZ5_STRPU
Mixed, incl. Zn_pept, and Carboxypeptidase regulatory-like domain: W4XDH9_STRPU, W4XIY8_STRPU, W4XW74_STRPU, W4XYG0_STRPU, W4Y8G1_STRPU, W4YP37_STRPU, W4YQK0_STRPU, W4YVC8_STRPU, W4Z0H4_STRPU, W4Z6A0_STRPU, W4Z7Y1_STRPU, W4ZCS9_STRPU, W4ZGZ2_STRPU, W4ZGZ5_STRPU
Mixed, incl. Carboxypeptidase regulatory-like domain, and Zn_pept: W4XDH9_STRPU, W4XIY8_STRPU, W4XW74_STRPU, W4XYG0_STRPU, W4YP37_STRPU, W4YQK0_STRPU, W4YVC8_STRPU, W4Z0H4_STRPU
Carboxypeptidase regulatory-like domain, and Zn_pept: W4Y8G1_STRPU, W4Z6A0_STRPU, W4Z7Y1_STRPU, W4ZCS9_STRPU, W4ZGZ2_STRPU, W4ZGZ5_STRPU
Carboxypeptidase activation peptide, and Zinc carboxypeptidase: W4XB06_STRPU, W4XZY5_STRPU, W4YHD4_STRPU, W4YHD5_STRPU, W4Z1V8_STRPU
Zn_pept: W4XDE2_STRPU, W4XDE5_STRPU, W4XIF1_STRPU, W4XZT7_STRPU, W4Y8G2_STRPU, W4Y8G3_STRPU, W4YCS1_STRPU, W4YCS2_STRPU, W4YDQ3_STRPU, W4YGP6_STRPU, W4YKW1_STRPU, W4Z1V7_STRPU, W4ZIB5_STRPU
Zn_pept: W4XIF1_STRPU, W4YCS2_STRPU, W4YDQ3_STRPU, W4YKW1_STRPU, W4ZIB5_STRPU
Mixed, incl. Carboxypeptidase activation peptide, and Peptidase M12A: BMP1, W4XDE3_STRPU, W4XDE4_STRPU, W4XL78_STRPU, W4Y9C9_STRPU, W4YG46_STRPU, W4YGP5_STRPU, W4YZP7_STRPU, W4Z1K0_STRPU, W4Z482_STRPU, W4Z576_STRPU, W4ZAF1_STRPU, W4ZIB4_STRPU, W4ZIL5_STRPU
Carboxypeptidase activation peptide, and Kringle: W4XL78_STRPU, W4YG46_STRPU, W4YGP5_STRPU, W4Z1K0_STRPU, W4Z482_STRPU
Mixed, incl. Peptidase M12A, and Proprotein convertase P-domain: BMP1, W4YZP7_STRPU, W4Z576_STRPU, W4ZAF1_STRPU, W4ZIL5_STRPU
Nonhomologous end joining complex, and Non-homologous end-joining: W4XD37_STRPU, W4XIT3_STRPU, W4XSJ9_STRPU, W4XZN0_STRPU, W4Y926_STRPU, W4YI84_STRPU, W4YIC7_STRPU, W4YIU1_STRPU, W4YR11_STRPU, W4Z0H6_STRPU, W4Z0H7_STRPU, W4ZFE1_STRPU
Mixed, incl. Peptidylamidoglycolate lyase activity, and Ascorbate homeostasis: W4XAT8_STRPU, W4XFQ0_STRPU, W4XNX9_STRPU, W4XP54_STRPU, W4XW45_STRPU, W4XWP5_STRPU, W4XXW3_STRPU, W4XZ68_STRPU, W4Y4W3_STRPU, W4Y8X2_STRPU, W4YB58_STRPU, W4YD21_STRPU, W4YFV5_STRPU, W4YJ38_STRPU, W4YQC6_STRPU, W4YTB7_STRPU, W4YVK7_STRPU, W4YW25_STRPU, W4Z358_STRPU, W4Z3G3_STRPU, W4Z5G9_STRPU, W4Z6J2_STRPU, W4Z6P7_STRPU, W4Z7G1_STRPU, W4ZHR5_STRPU, W4ZHW9_STRPU, W4ZJI7_STRPU, W4ZL83_STRPU
Mixed, incl. Peptidylamidoglycolate lyase activity, and Ascorbate homeostasis: W4XAT8_STRPU, W4XFQ0_STRPU, W4XP54_STRPU, W4XW45_STRPU, W4XXW3_STRPU, W4XZ68_STRPU, W4Y4W3_STRPU, W4Y8X2_STRPU, W4YB58_STRPU, W4YFV5_STRPU, W4YJ38_STRPU, W4YQC6_STRPU, W4YTB7_STRPU, W4YW25_STRPU, W4Z358_STRPU, W4Z3G3_STRPU, W4Z5G9_STRPU, W4Z6J2_STRPU, W4Z6P7_STRPU, W4Z7G1_STRPU, W4ZHR5_STRPU, W4ZHW9_STRPU, W4ZJI7_STRPU
Mixed, incl. Peptidylamidoglycolate lyase activity, and Ascorbate homeostasis: W4XAT8_STRPU, W4XFQ0_STRPU, W4XXW3_STRPU, W4XZ68_STRPU, W4Y4W3_STRPU, W4Y8X2_STRPU, W4YB58_STRPU, W4YFV5_STRPU, W4YJ38_STRPU, W4YTB7_STRPU, W4YW25_STRPU, W4Z5G9_STRPU, W4Z6J2_STRPU, W4Z6P7_STRPU, W4Z7G1_STRPU, W4ZHR5_STRPU, W4ZHW9_STRPU, W4ZJI7_STRPU
Mixed, incl. Dense core granule exocytosis, and Insulin processing: W4XFQ0_STRPU, W4XXW3_STRPU, W4Y4W3_STRPU, W4YB58_STRPU, W4YJ38_STRPU, W4YTB7_STRPU, W4Z5G9_STRPU, W4Z6P7_STRPU, W4ZHW9_STRPU, W4ZJI7_STRPU
Insulin processing, and Protein-tyrosine phosphatase: W4Y4W3_STRPU, W4YB58_STRPU, W4YJ38_STRPU, W4Z6P7_STRPU, W4ZHW9_STRPU
Peptidylamidoglycolate lyase activity, and Ascorbate homeostasis: W4XAT8_STRPU, W4XZ68_STRPU, W4Y8X2_STRPU, W4YFV5_STRPU, W4YW25_STRPU, W4Z6J2_STRPU, W4Z7G1_STRPU, W4ZHR5_STRPU
Nonhomologous end joining complex: W4XIT3_STRPU, W4XSJ9_STRPU, W4YI84_STRPU, W4YIC7_STRPU, W4YR11_STRPU, W4Z0H7_STRPU
Class C/3 (Metabotropic glutamate/pheromone receptors): W4XAK7_STRPU, W4XBP9_STRPU, W4XBZ8_STRPU, W4XGK0_STRPU, W4XIX4_STRPU, W4XJ18_STRPU, W4XKU4_STRPU, W4XMD6_STRPU, W4XMS7_STRPU, W4XRF2_STRPU, W4XUT1_STRPU, W4XWD8_STRPU, W4XX70_STRPU, W4XY55_STRPU, W4XZ79_STRPU, W4XZJ8_STRPU, W4XZW6_STRPU, W4Y079_STRPU, W4Y1K3_STRPU, W4Y5S1_STRPU, W4Y8V0_STRPU, W4YBC5_STRPU, W4YDD6_STRPU, W4YGZ1_STRPU, W4YHT8_STRPU, W4YJ59_STRPU, W4YKZ0_STRPU, W4YP58_STRPU, W4YPY8_STRPU, W4YQZ8_STRPU, W4YS34_STRPU, W4YS35_STRPU, W4YTG8_STRPU, W4YTI8_STRPU, W4YTX8_STRPU, W4YV28_STRPU, W4YVL5_STRPU, W4YWK5_STRPU, W4YYQ3_STRPU, W4YZP5_STRPU, W4Z2J2_STRPU, W4Z2J3_STRPU, W4Z4D6_STRPU, W4Z752_STRPU, W4ZAY7_STRPU, W4ZBX7_STRPU, W4ZCT0_STRPU, W4ZCW2_STRPU, W4ZE51_STRPU, W4ZED7_STRPU, W4ZEN3_STRPU, W4ZET4_STRPU, W4ZET6_STRPU, W4ZEW0_STRPU, W4ZF26_STRPU, W4ZJ44_STRPU
Class C/3 (Metabotropic glutamate/pheromone receptors): W4XBP9_STRPU, W4XBZ8_STRPU, W4XGK0_STRPU, W4XIX4_STRPU, W4XJ18_STRPU, W4XKU4_STRPU, W4XMD6_STRPU, W4XMS7_STRPU, W4XRF2_STRPU, W4XUT1_STRPU, W4XWD8_STRPU, W4XX70_STRPU, W4XY55_STRPU, W4XZ79_STRPU, W4XZJ8_STRPU, W4XZW6_STRPU, W4Y079_STRPU, W4Y8V0_STRPU, W4YDD6_STRPU, W4YGZ1_STRPU, W4YHT8_STRPU, W4YJ59_STRPU, W4YKZ0_STRPU, W4YPY8_STRPU, W4YQZ8_STRPU, W4YS34_STRPU, W4YS35_STRPU, W4YTG8_STRPU, W4YTI8_STRPU, W4YTX8_STRPU, W4YV28_STRPU, W4YVL5_STRPU, W4YWK5_STRPU, W4Z4D6_STRPU, W4Z752_STRPU, W4ZAY7_STRPU, W4ZBX7_STRPU, W4ZCT0_STRPU, W4ZCW2_STRPU, W4ZED7_STRPU, W4ZEN3_STRPU, W4ZET4_STRPU, W4ZET6_STRPU, W4ZEW0_STRPU, W4ZF26_STRPU, W4ZJ44_STRPU
G protein-coupled receptor complex, and G protein-coupled glutamate receptor signaling pathway: W4XBP9_STRPU, W4XBZ8_STRPU, W4XGK0_STRPU, W4XIX4_STRPU, W4XMD6_STRPU, W4XRF2_STRPU, W4XWD8_STRPU, W4XX70_STRPU, W4XY55_STRPU, W4XZ79_STRPU, W4XZJ8_STRPU, W4Y079_STRPU, W4YDD6_STRPU, W4YGZ1_STRPU, W4YHT8_STRPU, W4YJ59_STRPU, W4YKZ0_STRPU, W4YQZ8_STRPU, W4YS34_STRPU, W4YTG8_STRPU, W4YTX8_STRPU, W4YWK5_STRPU, W4Z4D6_STRPU, W4Z752_STRPU, W4ZAY7_STRPU, W4ZED7_STRPU, W4ZET4_STRPU, W4ZEW0_STRPU, W4ZF26_STRPU
G protein-coupled receptor complex, and G protein-coupled glutamate receptor activity: W4XBP9_STRPU, W4XBZ8_STRPU, W4XGK0_STRPU, W4XIX4_STRPU, W4XMD6_STRPU, W4XRF2_STRPU, W4XWD8_STRPU, W4XX70_STRPU, W4XY55_STRPU, W4XZ79_STRPU, W4XZJ8_STRPU, W4Y079_STRPU, W4YDD6_STRPU, W4YGZ1_STRPU, W4YHT8_STRPU, W4YKZ0_STRPU, W4YQZ8_STRPU, W4YS34_STRPU, W4YTG8_STRPU, W4Z752_STRPU, W4ZAY7_STRPU, W4ZED7_STRPU, W4ZF26_STRPU
G protein-coupled GABA receptor complex, and Dopamine catabolic process: W4XBZ8_STRPU, W4XMD6_STRPU, W4XRF2_STRPU, W4XWD8_STRPU, W4XY55_STRPU, W4XZ79_STRPU, W4XZJ8_STRPU, W4YHT8_STRPU, W4YQZ8_STRPU, W4YS34_STRPU, W4ZAY7_STRPU, W4ZED7_STRPU
Mixed, incl. Dopamine catabolic process, and Nine Cysteines Domain of family 3 GPCR: W4XMD6_STRPU, W4XRF2_STRPU, W4XY55_STRPU, W4YS34_STRPU, W4ZAY7_STRPU, W4ZED7_STRPU
G protein-coupled GABA receptor complex: W4XBZ8_STRPU, W4XWD8_STRPU, W4XZ79_STRPU, W4XZJ8_STRPU, W4YHT8_STRPU, W4YQZ8_STRPU
G protein-coupled GABA receptor complex: W4XBP9_STRPU, W4XGK0_STRPU, W4YGZ1_STRPU, W4Z752_STRPU, W4ZF26_STRPU
